# Chromatin organisation > post-translational histone modification > histone deacetylation

Organism: Davidia involucrata
Source: MapMan bin assignment (PLAZA 5.0)

Chromatin organisation > post-translational histone modification > histone deacetylation > HD1 histone deacetylase family (26):
- Dinv05519
- Dinv08143
- Dinv09862
- Dinv11794
- Dinv17408
- Dinv20609
- Dinv24384
- Dinv24925
- Dinv26831
- Dinv26878
- Dinv27980
- Dinv31135
- Dinv31359
- Dinv32406
- Dinv33684
- Dinv35005
- Dinv35913
- Dinv36045
- Dinv37621
- Dinv38548
- Dinv38924
- Dinv39256
- Dinv39384
- Dinv40429
- Dinv42581
- Dinv43738

Chromatin organisation > post-translational histone modification > histone deacetylation > HD2 histone deacetylase (3):
Dinv19823, Dinv21263, Dinv29421

Chromatin organisation > post-translational histone modification > histone deacetylation > SIRTUIN histone deacetylase (3):
Dinv16327, Dinv21305, Dinv40861

Identifier: 12.3.2
Parent bin: Chromatin organisation > post-translational histone modification
Child terms with annotated genes: Chromatin organisation > post-translational histone modification > histone deacetylation > HD1 histone deacetylase family (26); Chromatin organisation > post-translational histone modification > histone deacetylation > HD2 histone deacetylase (3); Chromatin organisation > post-translational histone modification > histone deacetylation > SIRTUIN histone deacetylase (3)
